AMP biosynthesis via salvage pathway in Haloplanus aerogenes

Class: Purine metabolism. Proteins placed by automatic annotation (unreviewed entries).

Sub-pathway: AMP from ADP
Step 1 of 1: adenylate kinase (EC 2.7.4.3). Genes: adk (DU502_16220, A0A3M0CHI6)
  AMP + ATP = 2 ADP [RHEA:12973]
